# LGALS1
Organism: Sus scrofa
Protein name: Galectin-1

Receptors in cell-cell communication lists:
1. CD69: listed by ConnectomeDB2025; inferred from the human pair; PMID 24752896
2. CD7: listed by ConnectomeDB2025; inferred from the human pair; PMID 10946254
3. ITGB1 (Integrin beta-1): listed by ConnectomeDB2025; inferred from the human pair; PMID 14550305
4. PTPRC: listed by ConnectomeDB2025; inferred from the human pair; PMID 10369126